Organism: Vibrio casei. Proteins placed by automatic annotation (unreviewed entries).

Sub-pathway: 2-hydroxy-3-oxobutyl phosphate from D-ribulose 5-phosphate
Step 1 of 1: 3,4-dihydroxy-2-butanone-4-phosphate synthase (EC 4.1.99.12). Genes: ribB (CIK83_03545, A0A368LLJ6), ribB (CIK83_10270, A0A368LQ58)
  D-ribulose 5-phosphate = (2S)-2-hydroxy-3-oxobutyl phosphate + formate + H(+) [RHEA:18457]

Sub-pathway: 5-amino-6-(D-ribitylamino)uracil from GTP
Step 1 of 4: GTP cyclohydrolase II (EC 3.5.4.25). Genes: ribA (CIK83_06640, A0A368LN40)
  GTP + 4 H2O = 2,5-diamino-6-hydroxy-4-(5-phosphoribosylamino)-pyrimidine + formate + 2 phosphate + 3 H(+) [RHEA:23704]
Step 2 of 4: diaminohydroxyphosphoribosylaminopyrimidine deaminase (EC 3.5.4.26); 5-amino-6-(5-phosphoribosylamino)uracil reductase (EC 1.1.1.193). Genes: ribD (CIK83_03535, A0A368LLG7)
  2,5-diamino-6-hydroxy-4-(5-phosphoribosylamino)-pyrimidine + H2O + H(+) = 5-amino-6-(5-phospho-D-ribosylamino)uracil + NH4(+) [RHEA:21868]
  5-amino-6-(5-phospho-D-ribitylamino)uracil + NADP(+) = 5-amino-6-(5-phospho-D-ribosylamino)uracil + NADPH + H(+) [RHEA:17845]

Sub-pathway: riboflavin from 2-hydroxy-3-oxobutyl phosphate and 5-amino-6-(D-ribitylamino)uracil
Step 1 of 2: 6,7-dimethyl-8-ribityllumazine synthase (EC 2.5.1.78). Genes: ribH (CIK83_03550, A0A368LML9)
  (2S)-2-hydroxy-3-oxobutyl phosphate + 5-amino-6-(D-ribitylamino)uracil = 6,7-dimethyl-8-(1-D-ribityl)lumazine + phosphate + 2 H2O + H(+) [RHEA:26152]

Pathway: riboflavin biosynthesis (cofactor biosynthesis) in Vibrio casei.
